Pyridoxal 5'-phosphate biosynthesis

Organism: Corchorus olitorius
Source: Plant Reactome R-COL-1119594; GO: pyridoxal 5'-phosphate biosynthetic process (GO:0042823)

Inferred computationally, by protein orthology, from the curated rice pathway; names of forms and residue numbers follow that pathway's proteins.

Parent pathway: Cofactor biosyntheses

Steps (the source gives no order):

Step 1: 1-deoxy-D-xylulose-5-phosphate synthase
D-glyceraldehyde-3-phosphate + PYR → 1-deoxy-D-xylulose 5-phosphate + CO2
Takes place in: cytosol
Enzyme or catalyst: Homologues of transketolase (LOC_OS05G33840.1), 1-deoxy-D-xylulose-5-phosphate synthase activity (EC 2.2.1.7)
Where:
  D-glyceraldehyde-3-phosphate = glyceraldehyde 3-phosphate
  PYR = pyruvate
  Homologues of transketolase (LOC_OS05G33840.1) = any of A0A1R3J4W5, A0A1R3HRY9
Leads on, in another pathway, to: 2-C-methyl-D-erythritol-4-phosphate+NADP+->1-deoxy-D-xylulose 5-phosphate+NADPH (in Methylerythritol phosphate pathway)

Step 2: pyridoxal 5'-phosphate synthase
PDXP + O2 → H2O2 + PXLP
Takes place in: cytosol
Enzyme or catalyst: pyridoxal 5'-phosphate synthase, pyridoxamine phosphate oxidase activity (EC 1.4.3.5)
Where:
  PDXP = pyridoxine 5'-phosphate
  PXLP = pyridoxal 5'-phosphate(2-)
  pyridoxal 5'-phosphate synthase = any of A0A1R3KNK9, A0A1R3H5G7, A0A1R3K2L8

Genes (5): A0A1R3H5G7, A0A1R3HRY9, A0A1R3J4W5, A0A1R3K2L8, A0A1R3KNK9